ABC transporters - Pandoraea fibrosis
KEGG pathway pfib02010
Organism: Pandoraea fibrosis (Prokaryotes > Bacteria > Betaproteobacteria > Pandoraea)
Derived from the reference map by orthology, which does not show that the pathway is active here.
Class: Environmental Information Processing > Membrane transport

## Interactions and regulation (reference wiring, genes placed by orthology)
  Sulfate/Thiosulfate is linked to the complex of cysA + cysW + cysT (relation type not given).
  Orthophosphate is linked to the complex of pstB + pstA + pstC + pstS (relation type not given).
  Orthophosphoric monoester is linked to the complex of phnC + phnE + phnD (relation type not given).
  Taurine is linked to the complex of PI93_003645 [tauB] + PI93_003640 [tauC]/PI93_015100 [tauC] + tauA/PI93_015105 [tauA] (relation type not given).
  Alkanesulfonate is linked to the complex of PI93_018110 [ssuB] group (PI93_018110 [ssuB], PI93_008415 [ssuB], PI93_010395 [ssuB], PI93_017835 [ssuB], PI93_023975 [ssuB]) + ssuC group (ssuC, PI93_010400 [ssuC], PI93_023970 [ssuC], PI93_008410 [ssuC], PI93_017830 [ssuC]) + PI93_000765 [ssuA] group (PI93_000765 [ssuA], PI93_010385 [ssuA], PI93_011295 [ssuA], PI93_020820 [ssuA], PI93_015720 [ssuA], PI93_003515 [ssuA], PI93_015145 [ssuA], PI93_018995 [ssuA], PI93_023980 [ssuA], PI93_017840 [ssuA], PI93_010405 [ssuA], PI93_008405 [ssuA]) (relation type not given).
  L-Glutamate/L-Aspartate is linked to the complex of PI93_021450 [gltL]/PI93_004060 [gltL] + PI93_021460 [gltJ]/PI93_004050 [gltJ] + gltK/PI93_021455 [gltK] + PI93_004045 [gltI]/PI93_001515 [gltI] (relation type not given).
  Lipo-oligosaccharide is linked to the complex of nodI + PI93_002570 [nodJ] (relation type not given).
  Fe3+ is linked to the complex of PI93_019010 [afuC]/PI93_002820 [afuC]/PI93_022670 [afuC] + PI93_019005 [afuB]/PI93_002815 [afuB]/PI93_022680 [afuB] + PI93_017935 [afuA]/PI93_002825 [afuA]/PI93_022675 [afuA] (relation type not given).
  Molybdate is linked to the complex of modC + modB + modA/PI93_010365 [modA] (relation type not given).
  L-Cystine is linked to the complex of PI93_017620 [tcyB] + PI93_017615 [tcyA] (relation type not given).
  Lipoprotein is linked to the complex of lolD + PI93_018640 [lolC_E_F] (relation type not given).
  Lipopolysaccharide is linked to the complex of lptB + lptG + lptF (relation type not given).
  Betaine/Choline/L-Proline is linked to the complex of PI93_006885 [opuA] + PI93_006870 [opuBD]/PI93_006880 [opuBD] + PI93_006875 [opuC] (relation type not given).
  L-Valine/L-Leucine/L-Isoleucine is linked to the complex of PI93_000300 [livG] group (PI93_000300 [livG], PI93_008855 [livF], PI93_000725 [livF], PI93_001225 [livF], PI93_022495 [livF], PI93_014315 [livF], PI93_010450 [livF], PI93_019030 [livF], PI93_010910 [livF], PI93_019725 [livF], PI93_015995 [livF], PI93_024380 [livF], PI93_024425 [livF], PI93_011915 [livF], PI93_016435 [livF], PI93_012615 [livF], PI93_012840 [livF]) + livG group (livG, PI93_016000 [livG], PI93_024385 [livG], PI93_000300 [livG], PI93_012595 [livG], PI93_000730 [livG], PI93_010915 [livG], PI93_011910 [livG], PI93_001220 [livG], PI93_024430 [livG], PI93_012835 [livG], PI93_016430 [livG], PI93_010455 [livG], PI93_019730 [livG], PI93_019035 [livG], PI93_008850 [livG], PI93_014310 [livG]) + livM group (livM, PI93_016000 [livG], PI93_024385 [livG], PI93_000300 [livG], PI93_008845 [livM], PI93_000735 [livM], PI93_001215 [livM], PI93_014305 [livM], PI93_010460 [livM], PI93_019040 [livM], PI93_010920 [livM], PI93_019715 [livM], PI93_011905 [livM], PI93_024410 [livM], PI93_016425 [livM], PI93_012605 [livM], PI93_012830 [livM]) + livH group (livH, PI93_012600 [livH], PI93_000740 [livH], PI93_010925 [livH], PI93_011900 [livH], PI93_016005 [livH], PI93_001210 [livH], PI93_024390 [livH], PI93_024415 [livH], PI93_012825 [livH], PI93_016420 [livH], PI93_010465 [livH], PI93_019720 [livH], PI93_019045 [livH], PI93_008840 [livH], PI93_014300 [livH], PI93_000295 [livH]) + PI93_012610 [livK] group (PI93_012610 [livK], PI93_000745 [livK], PI93_010935 [livK], PI93_011895 [livK], PI93_016010 [livK], PI93_001205 [livK], PI93_023780 [livK], PI93_024400 [livK], PI93_024420 [livK], PI93_012820 [livK], PI93_022140 [livK], PI93_016415 [livK], PI93_010470 [livK], PI93_019740 [livK], PI93_014875 [livK], PI93_019050 [livK], PI93_022475 [livK], PI93_007390 [livK], PI93_008835 [livK], PI93_013110 [livK], PI93_002090 [livK], PI93_019940 [livK], PI93_000290 [livK]) (relation type not given).
  D-Methionine is linked to the complex of PI93_023130 [metN]/PI93_022565 [metN] + metI + PI93_023135 [metQ] group (PI93_023135 [metQ], PI93_012255 [metQ], PI93_020915 [metQ], PI93_022555 [metQ]) (relation type not given).
  Urea is linked to the complex of urtE + urtD + urtC + urtB + urtA (relation type not given).
  Oligopeptide is linked to PI93_015395 [oppD] (relation type not given).
  Dipeptide/Heme/5-Aminolevulinate is linked to the complex of PI93_001355 [dppF] + PI93_001350 [dppD] + PI93_001345 [dppC] + PI93_001340 [dppB] + PI93_001335 [dppA]/PI93_012220 [dppA] (relation type not given).
  Glutathione is linked to the complex of PI93_020205 [gsiA] + gsiD + gsiC + gsiB (relation type not given).
  Phospholipid is linked to the complex of PI93_005370 [mlaF]/PI93_002165 [mlaF] + mlaE/PI93_002160 [mlaE] + PI93_005390 [mlaC]/PI93_020450 [mlaC] + mlaD/PI93_002170 [mlaD] + PI93_005395 [mlaB] (relation type not given).
  Adenosine/Inosine/Uridine is linked to the complex of PI93_016300 [bmpA] + PI93_016305 [nupC] + PI93_016315 [nupA] + PI93_016310 [nupB] (relation type not given).
  sn-Glycerol 3-phosphate is linked to the complex of ugpC + ugpE/PI93_020150 [ugpE] + ugpA/PI93_020155 [ugpA] + ugpB/PI93_020160 [ugpB] (relation type not given).

## Genes
  PI93_016990: sulfate ABC transporter substrate-binding protein [K23163]
  cysT (PI93_016985): sulfate ABC transporter permease subunit CysT [K02046]
  cysW (PI93_016980): sulfate ABC transporter permease subunit CysW [K02047]
  cysA (PI93_016975): sulfate ABC transporter ATP-binding protein [K02045; EC 7.3.2.3]
  tauA (PI93_003650): taurine ABC transporter substrate-binding protein [K15551]
  PI93_015105: ABC transporter substrate-binding protein [K15551]
  PI93_003640: ABC transporter permease subunit [K15552]
  PI93_015100: ABC transporter permease subunit [K15552]
  PI93_003645: ATP-binding cassette domain-containing protein [K10831; EC 7.6.2.7]
  PI93_000765: aliphatic sulfonate ABC transporter substrate-binding protein [K15553]
  PI93_010385: aliphatic sulfonate ABC transporter substrate-binding protein [K15553]
  PI93_011295: transporter substrate-binding domain-containing protein [K15553]
  PI93_020820: aliphatic sulfonate ABC transporter substrate-binding protein [K15553]
  PI93_015720: ABC transporter substrate-binding protein [K15553]
  PI93_003515: aliphatic sulfonate ABC transporter substrate-binding protein [K15553]
  PI93_015145: aliphatic sulfonate ABC transporter substrate-binding protein [K15553]
  PI93_018995: ABC transporter substrate-binding protein [K15553]
  PI93_023980: ABC transporter substrate-binding protein [K15553]
  PI93_017840: ABC transporter substrate-binding protein [K15553]
  PI93_010405: ABC transporter substrate-binding protein [K15553]
  PI93_008405: ABC transporter substrate-binding protein [K15553]
  PI93_010400: ABC transporter permease subunit [K15554]
  ssuC (PI93_018115): aliphatic sulfonate ABC transporter permease SsuC [K15554]
  PI93_023970: ABC transporter permease subunit [K15554]
  PI93_008410: ABC transporter permease subunit [K15554]
  PI93_017830: ABC transporter permease subunit [K15554]
  PI93_018110: ATP-binding cassette domain-containing protein [K15555; EC 7.6.2.14]
  PI93_008415: ATP-binding cassette domain-containing protein [K15555; EC 7.6.2.14]
  PI93_010395: ATP-binding cassette domain-containing protein [K15555; EC 7.6.2.14]
  PI93_017835: ATP-binding cassette domain-containing protein [K15555; EC 7.6.2.14]
  PI93_023975: ATP-binding cassette domain-containing protein [K15555; EC 7.6.2.14]
  modA (PI93_010095): molybdate ABC transporter substrate-binding protein [K02020]
  PI93_010365: extracellular solute-binding protein [K02020]
  modB (PI93_010090): molybdate ABC transporter permease subunit [K02018]
  modC (PI93_010085): molybdenum ABC transporter ATP-binding protein [K02017; EC 7.3.2.5]
  PI93_017935: Fe(3+) ABC transporter substrate-binding protein [K02012]
  PI93_002825: putative 2-aminoethylphosphonate ABC transporter substrate-binding protein [K02012]
  PI93_022675: extracellular solute-binding protein [K02012]
  PI93_019005: ABC transporter permease subunit [K02011]
  PI93_002815: putative 2-aminoethylphosphonate ABC transporter permease subunit [K02011]
  PI93_022680: ABC transporter permease subunit [K02011]
  PI93_019010: ATP-binding cassette domain-containing protein [K02010; EC 7.2.2.7]
  PI93_002820: putative 2-aminoethylphosphonate ABC transporter ATP-binding protein [K02010; EC 7.2.2.7]
  PI93_022670: ATP-binding cassette domain-containing protein [K02010; EC 7.2.2.7]
  PI93_006875: glycine/betaine ABC transporter substrate-binding protein [K05845]
  PI93_006870: ABC transporter permease subunit [K05846]
  PI93_006880: ABC transporter permease subunit [K05846]
  PI93_006885: betaine/proline/choline family ABC transporter ATP-binding protein [K05847; EC 7.6.2.9]
  PI93_005390: hypothetical protein [K07323]
  PI93_020450: ABC transporter substrate-binding protein [K07323]
  mlaD (PI93_005380): outer membrane lipid asymmetry maintenance protein MlaD [K02067]
  PI93_002170: MCE family protein [K02067]
  mlaE (PI93_005375): lipid asymmetry maintenance ABC transporter permease subunit MlaE [K02066]
  PI93_002160: MlaE family lipid ABC transporter permease subunit [K02066]
  PI93_005395: STAS domain-containing protein [K07122]
  PI93_005370: ATP-binding cassette domain-containing protein [K02065]
  PI93_002165: ATP-binding cassette domain-containing protein [K02065]
  PI93_016300: BMP family ABC transporter substrate-binding protein [K07335]
  PI93_016310: ABC transporter permease [K23535]
  PI93_016305: ABC transporter permease [K23536]
  PI93_016315: ATP-binding cassette domain-containing protein [K23537]
  ugpB (PI93_009225): sn-glycerol-3-phosphate ABC transporter substrate-binding protein UgpB [K05813]
  PI93_020160: extracellular solute-binding protein [K05813]
  ugpA (PI93_009220): sn-glycerol-3-phosphate ABC transporter permease UgpA [K05814]
  PI93_020155: ABC transporter permease subunit [K05814]
  ugpE (PI93_009215): sn-glycerol-3-phosphate ABC transporter permease UgpE [K05815]
  PI93_020150: ABC transporter permease subunit [K05815]
  ugpC (PI93_009210): sn-glycerol-3-phosphate ABC transporter ATP-binding protein UgpC [K05816; EC 7.6.2.10]
  pstS (PI93_011560): phosphate ABC transporter substrate-binding protein PstS [K02040]
  pstC (PI93_011565): phosphate ABC transporter permease PstC [K02037]
  pstA (PI93_011570): phosphate ABC transporter permease PstA [K02038]
  pstB (PI93_011575): phosphate ABC transporter ATP-binding protein PstB [K02036; EC 7.3.2.1]
  phnD (PI93_002720): phosphonate ABC transporter substrate-binding protein [K02044]
  phnE (PI93_002725): phosphonate ABC transporter, permease protein PhnE [K02042]
  phnC (PI93_002715): phosphonate ABC transporter ATP-binding protein [K02041; EC 7.3.2.2]
  PI93_004045: glutamate/aspartate ABC transporter substrate-binding protein [K10001]
  PI93_001515: glutamate/aspartate ABC transporter substrate-binding protein [K10001]
  PI93_021455: ABC transporter permease subunit [K10002]
  gltK (PI93_004055): glutamate/aspartate ABC transporter permease GltK [K10002]
  PI93_021460: ABC transporter permease subunit [K10003]
  PI93_004050: ABC transporter permease subunit [K10003]
  PI93_021450: ATP-binding cassette domain-containing protein [K10004; EC 7.4.2.1]
  PI93_004060: ATP-binding cassette domain-containing protein [K10004; EC 7.4.2.1]
  PI93_017615: transporter substrate-binding domain-containing protein [K02424]
  PI93_017620: ABC transporter permease subunit [K10009]
  PI93_012610: ABC transporter substrate-binding protein [K01999]
  PI93_000745: ABC transporter substrate-binding protein [K01999]
  PI93_010935: ABC transporter substrate-binding protein [K01999]
  PI93_011895: ABC transporter substrate-binding protein [K01999]
  PI93_016010: ABC transporter substrate-binding protein [K01999]
  PI93_001205: ABC transporter substrate-binding protein [K01999]
  PI93_023780: ABC transporter substrate-binding protein [K01999]
  PI93_024400: ABC transporter substrate-binding protein [K01999]
  PI93_024420: ABC transporter substrate-binding protein [K01999]
  PI93_012820: ABC transporter substrate-binding protein [K01999]
  PI93_022140: ABC transporter substrate-binding protein [K01999]
  PI93_016415: ABC transporter substrate-binding protein [K01999]
  PI93_010470: ABC transporter substrate-binding protein [K01999]
  PI93_019740: ABC transporter substrate-binding protein [K01999]
  PI93_014875: ABC transporter substrate-binding protein [K01999]
  PI93_019050: ABC transporter substrate-binding protein [K01999]
  PI93_022475: high-affinity branched-chain amino acid ABC transporter substrate-binding protein [K01999]
  PI93_007390: ABC transporter substrate-binding protein [K01999]
  PI93_008835: ABC transporter substrate-binding protein [K01999]
  PI93_013110: ABC transporter substrate-binding protein [K01999]
  PI93_002090: ABC transporter substrate-binding protein [K01999]
  PI93_019940: ABC transporter substrate-binding protein [K01999]
  PI93_000290: ABC transporter substrate-binding protein [K01999]
  PI93_012600: branched-chain amino acid ABC transporter permease [K01997]
  PI93_000740: branched-chain amino acid ABC transporter permease [K01997]
  PI93_010925: branched-chain amino acid ABC transporter permease [K01997]
  PI93_011900: branched-chain amino acid ABC transporter permease [K01997]
  PI93_016005: branched-chain amino acid ABC transporter permease [K01997]
  PI93_001210: branched-chain amino acid ABC transporter permease [K01997]
  PI93_024390: branched-chain amino acid ABC transporter permease [K01997]
  PI93_024415: branched-chain amino acid ABC transporter permease [K01997]
  PI93_012825: branched-chain amino acid ABC transporter permease [K01997]
  PI93_016420: branched-chain amino acid ABC transporter permease [K01997]
  PI93_010465: branched-chain amino acid ABC transporter permease [K01997]
  PI93_019720: branched-chain amino acid ABC transporter permease [K01997]
  PI93_019045: branched-chain amino acid ABC transporter permease [K01997]
  livH (PI93_022480): high-affinity branched-chain amino acid ABC transporter permease LivH [K01997]
  PI93_008840: branched-chain amino acid ABC transporter permease [K01997]
  PI93_014300: branched-chain amino acid ABC transporter permease [K01997]
  PI93_000295: branched-chain amino acid ABC transporter permease [K01997]
  PI93_016000: ATP-binding cassette domain-containing protein [K01995, K01998]
  PI93_024385: ATP-binding cassette domain-containing protein [K01995, K01998]
  PI93_000300: ATP-binding cassette domain-containing protein [K01995, K01996, K01998]
  PI93_008845: ABC transporter ATP-binding protein [K01998]
  PI93_000735: branched-chain amino acid ABC transporter permease [K01998]
  PI93_001215: branched-chain amino acid ABC transporter permease [K01998]
  livM (PI93_022485): high-affinity branched-chain amino acid ABC transporter permease LivM [K01998]
  PI93_014305: branched-chain amino acid ABC transporter permease [K01998]
  PI93_010460: branched-chain amino acid ABC transporter permease [K01998]
  PI93_019040: branched-chain amino acid ABC transporter permease [K01998]
  PI93_010920: branched-chain amino acid ABC transporter permease [K01998]
  PI93_019715: branched-chain amino acid ABC transporter permease [K01998]
  PI93_011905: branched-chain amino acid ABC transporter permease [K01998]
  PI93_024410: branched-chain amino acid ABC transporter permease [K01998]
  PI93_016425: branched-chain amino acid ABC transporter permease [K01998]
  PI93_012605: branched-chain amino acid ABC transporter permease [K01998]
  PI93_012830: branched-chain amino acid ABC transporter permease [K01998]
  PI93_012595: ATP-binding cassette domain-containing protein [K01995]
  PI93_000730: ATP-binding cassette domain-containing protein [K01995]
  PI93_010915: ATP-binding cassette domain-containing protein [K01995]
  PI93_011910: ATP-binding cassette domain-containing protein [K01995]
  PI93_001220: ATP-binding cassette domain-containing protein [K01995]
  PI93_024430: ATP-binding cassette domain-containing protein [K01995]
  PI93_012835: ATP-binding cassette domain-containing protein [K01995]
  PI93_016430: ATP-binding cassette domain-containing protein [K01995]
  PI93_010455: ATP-binding cassette domain-containing protein [K01995]
  PI93_019730: ATP-binding cassette domain-containing protein [K01995]
  PI93_019035: ATP-binding cassette domain-containing protein [K01995]
  livG (PI93_022490): high-affinity branched-chain amino acid ABC transporter ATP-binding protein LivG [K01995]
  PI93_008850: ATP-binding cassette domain-containing protein [K01995]
  PI93_014310: ATP-binding cassette domain-containing protein [K01995]
  PI93_008855: ATP-binding cassette domain-containing protein [K01996]
  PI93_000725: ATP-binding cassette domain-containing protein [K01996]
  PI93_001225: ATP-binding cassette domain-containing protein [K01996]
  PI93_022495: ATP-binding cassette domain-containing protein [K01996]
  PI93_014315: ATP-binding cassette domain-containing protein [K01996]
  PI93_010450: ATP-binding cassette domain-containing protein [K01996]
  PI93_019030: ATP-binding cassette domain-containing protein [K01996]
  PI93_010910: ATP-binding cassette domain-containing protein [K01996]
  PI93_019725: ATP-binding cassette domain-containing protein [K01996]
  PI93_015995: ATP-binding cassette domain-containing protein [K01996]
  PI93_024380: ATP-binding cassette domain-containing protein [K01996]
  PI93_024425: ATP-binding cassette domain-containing protein [K01996]
  PI93_011915: ATP-binding cassette domain-containing protein [K01996]
  PI93_016435: ATP-binding cassette domain-containing protein [K01996]
  PI93_012615: ATP-binding cassette domain-containing protein [K01996]
  PI93_012840: ATP-binding cassette domain-containing protein [K01996]
  PI93_023135: MetQ/NlpA family lipoprotein [K02073]
  PI93_012255: MetQ/NlpA family lipoprotein [K02073]
  PI93_020915: methionine ABC transporter substrate-binding protein [K02073]
  PI93_022555: MetQ/NlpA family lipoprotein [K02073]
  metI (PI93_023125): methionine ABC transporter permease MetI [K02072]
  metI (PI93_022560): methionine ABC transporter permease MetI [K02072]
  PI93_023130: ATP-binding cassette domain-containing protein [K02071]
  PI93_022565: ATP-binding cassette domain-containing protein [K02071]
  urtA (PI93_001445): urea ABC transporter substrate-binding protein [K11959]
  urtB (PI93_001440): urea ABC transporter permease subunit UrtB [K11960]
  urtC (PI93_001435): urea ABC transporter permease subunit UrtC [K11961]
  urtD (PI93_001430): urea ABC transporter ATP-binding protein UrtD [K11962]
  urtE (PI93_001425): urea ABC transporter ATP-binding subunit UrtE [K11963]
  PI93_015395: ATP-binding cassette domain-containing protein [K15583]
  PI93_001335: ABC transporter substrate-binding protein [K12368]
  PI93_012220: ABC transporter substrate-binding protein [K12368]
  PI93_001340: ABC transporter permease subunit [K12369]
  PI93_001345: ABC transporter permease subunit [K12370]
  PI93_001350: ATP-binding cassette domain-containing protein [K12371]
  PI93_001355: dipeptide ABC transporter ATP-binding protein [K12372]
  gsiB (PI93_020200): glutathione ABC transporter substrate-binding protein GsiB [K13889]
  gsiC (PI93_020195): glutathione ABC transporter permease GsiC [K13890]
  gsiD (PI93_020190): glutathione ABC transporter permease GsiD [K13891]
  PI93_020205: dipeptide ABC transporter ATP-binding protein [K13892]
  PI93_017965: ABC transporter substrate-binding protein [K13893]
  yejB (PI93_017960): microcin C ABC transporter permease YejB [K13894]
  PI93_017955: ABC transporter permease subunit [K13895]
  PI93_017950: dipeptide ABC transporter ATP-binding protein [K13896]
  PI93_002570: ABC transporter permease [K09694]
  nodI (PI93_002575): nodulation factor ABC transporter ATP-binding protein NodI [K09695]
  PI93_018640: lipoprotein-releasing ABC transporter permease subunit [K09808]
  lolD (PI93_018635): lipoprotein-releasing ABC transporter ATP-binding protein LolD [K09810; EC 7.6.2.-]
  lptF (PI93_022090): LPS export ABC transporter permease LptF [K07091]
  lptG (PI93_022095): LPS export ABC transporter permease LptG [K11720]
  lptB (PI93_002670): LPS export ABC transporter ATP-binding protein [K06861; EC 7.5.2.5]
  msbA (PI93_009165): lipid A export permease/ATP-binding protein MsbA [K11085; EC 7.5.2.6]
  PI93_004030: ATP-binding cassette domain-containing protein [K24821]
  PI93_012810: ATP-binding cassette domain-containing protein [K12541]
  macB (PI93_020635): MacB family efflux pump subunit [K05685; EC 7.6.2.-]
  macB (PI93_008890): MacB family efflux pump subunit [K05685; EC 7.6.2.-]
  PI93_005340: ATP-binding cassette domain-containing protein [K02471]
